# ABC transporters - Phnomibacter ginsenosidimutans
KEGG pathway fls02010
Organism: Phnomibacter ginsenosidimutans (Prokaryotes > Bacteria > Bacteroidota > Phnomibacter)
Derived from the reference map by orthology, which does not show that the pathway is active here.
Only part of this genome's gene assignments is listed here.
Class: Environmental Information Processing > Membrane transport

The ATP-binding cassette (ABC) transporters form one of the largest known protein families, and are widespread in bacteria, archaea, and eukaryotes. They couple ATP hydrolysis to active transport of a wide variety of substrates such as ions, sugars, lipids, sterols, peptides, proteins, and drugs. The structure of a prokaryotic ABC transporter usually consists of three components; typically two integral membrane proteins each having six transmembrane segments, two peripheral proteins that bind and hydrolyze ATP, and a periplasmic (or lipoprotein) substrate-binding protein. Many of the genes for the three components form operons as in fact observed in many bacterial and archaeal genomes. On the other hand, in a typical eukaryotic ABC transporter, the membrane spanning protein and the ATP-binding protein are fused, forming a multi-domain protein with the membrane-spanning domain (MSD) and the nucleotide-binding domain (NBD).

Interactions and regulation (reference wiring, genes placed by orthology)
Lipopolysaccharide is linked to GLV81_17685 [wzt] (relation type not given).
Lipoprotein is linked to GLV81_04000 [lolD] (relation type not given).
Lipopolysaccharide is linked to lptB (relation type not given).
Heme is linked to GLV81_16740 [ccmA] (relation type not given).

Genes
GLV81_16740: ATP-binding cassette domain-containing protein [K02193; EC 7.6.2.5]
lptB (GLV81_16990): LPS export ABC transporter ATP-binding protein [K06861; EC 7.5.2.5]
GLV81_17685: hypothetical protein [K09691; EC 7.5.2.14]
GLV81_04000: ATP-binding cassette domain-containing protein [K09810; EC 7.6.2.-]
GLV81_15810: hypothetical protein [K09811]
GLV81_12120: ABC transporter permease subunit [K19341]
